A KEGG organism pathway
Organism: Bradyrhizobium icense (Prokaryotes > Bacteria > Alphaproteobacteria > Bradyrhizobium)
Derived from the reference map by orthology, which does not show that the pathway is active here.

Reaction sequence 1:
(1) Phosphoenolpyruvate + D-Erythrose 4-phosphate => 2-Dehydro-3-deoxy-D-arabino-heptonate 7-phosphate. Phosphoenolpyruvate + D-Erythrose 4-phosphate + H2O <=> 2-Dehydro-3-deoxy-D-arabino-heptonate 7-phosphate + Orthophosphate (R01826, EC 2.5.1.54). Catalysed by 3-deoxy-7-phosphoheptulonate synthase: LMTR13_14715, LMTR13_21180.
(2) 2-Dehydro-3-deoxy-D-arabino-heptonate 7-phosphate => 3-Dehydroquinate. 2-Dehydro-3-deoxy-D-arabino-heptonate 7-phosphate <=> 3-Dehydroquinate + Orthophosphate (R03083, EC 4.2.3.4). Catalysed by 3-dehydroquinate synthase: LMTR13_01705.
(3) 3-Dehydroquinate <=> 3-Dehydroshikimate. 3-Dehydroquinate <=> 3-Dehydroshikimate + H2O (R03084, EC 4.2.1.10). Catalysed by 3-dehydroquinate dehydratase II: LMTR13_10645, LMTR13_21570.
(4) 3-Dehydroshikimate <=> Shikimate. Shikimate + NADP+ <=> 3-Dehydroshikimate + NADPH + H+ (R02413, EC 1.1.1.25). Catalysed by shikimate dehydrogenase: LMTR13_32800.
(5) Shikimate => Shikimate 3-phosphate. ATP + Shikimate <=> ADP + Shikimate 3-phosphate (R02412, EC 2.7.1.71). Catalysed by shikimate kinase: LMTR13_01700.
(6) Shikimate 3-phosphate <=> 5-O-(1-Carboxyvinyl)-3-phosphoshikimate. Phosphoenolpyruvate + Shikimate 3-phosphate <=> Orthophosphate + 5-O-(1-Carboxyvinyl)-3-phosphoshikimate (R03460, EC 2.5.1.19). Catalysed by 3-phosphoshikimate 1-carboxyvinyltransferase: LMTR13_00525.
(7) 5-O-(1-Carboxyvinyl)-3-phosphoshikimate => Chorismate. 5-O-(1-Carboxyvinyl)-3-phosphoshikimate <=> Chorismate + Orthophosphate (R01714, EC 4.2.3.5). Catalysed by chorismate synthase: LMTR13_30395.

Reaction sequence 2:
(1) Chorismate => Anthranilate. Chorismate + Ammonia <=> Anthranilate + Pyruvate + H2O (R00985, EC 4.1.3.27). Catalysed by anthranilate synthase component II: LMTR13_26195; anthranilate synthase: LMTR13_07305. Alternatively: Chorismate + L-Glutamine <=> Anthranilate + Pyruvate + L-Glutamate (R00986, EC 4.1.3.27). Catalysed by anthranilate synthase component II: LMTR13_26195; anthranilate synthase: LMTR13_07305.
(2) Anthranilate <=> N-(5-Phospho-D-ribosyl)anthranilate. N-(5-Phospho-D-ribosyl)anthranilate + Diphosphate <=> Anthranilate + 5-Phospho-alpha-D-ribose 1-diphosphate (R01073, EC 2.4.2.18). Catalysed by anthranilate phosphoribosyltransferase: LMTR13_19190, LMTR13_24415.
(3) N-(5-Phospho-D-ribosyl)anthranilate <=> 1-(2-Carboxyphenylamino)-1-deoxy-D-ribulose 5-phosphate (R03509, EC 5.3.1.24). Catalysed by phosphoribosylanthranilate isomerase: LMTR13_00560.
(4) 1-(2-Carboxyphenylamino)-1-deoxy-D-ribulose 5-phosphate <=> Indoleglycerol phosphate. 1-(2-Carboxyphenylamino)-1-deoxy-D-ribulose 5-phosphate <=> Indoleglycerol phosphate + CO2 + H2O (R03508, EC 4.1.1.48). Catalysed by indole-3-glycerol phosphate synthase: LMTR13_19185, LMTR13_24420.
(5) Indoleglycerol phosphate <=> L-Tryptophan. L-Serine + Indoleglycerol phosphate <=> L-Tryptophan + D-Glyceraldehyde 3-phosphate + H2O (R02722, EC 4.2.1.20). Catalysed by tryptophan synthase alpha chain: LMTR13_00570; tryptophan synthase beta chain: LMTR13_00565.

Further reactions:
  Prephenate => Phenylpyruvate. Prephenate <=> Phenylpyruvate + H2O + CO2 (R01373, EC 4.2.1.51). Catalysed by prephenate dehydratase: LMTR13_35355.
  Phenylpyruvate <=> L-Phenylalanine. L-Phenylalanine + 2-Oxoglutarate <=> Phenylpyruvate + L-Glutamate (R00694, EC 2.6.1.1, 2.6.1.9). Catalysed by aspartate aminotransferase: LMTR13_25020, LMTR13_25100, LMTR13_32825; histidinol-phosphate aminotransferase: LMTR13_24875, LMTR13_34560.
  Prephenate <=> 3-(4-Hydroxyphenyl)pyruvate. Prephenate + NAD+ <=> 3-(4-Hydroxyphenyl)pyruvate + CO2 + NADH + H+ (R01728, EC 1.3.1.12). Catalysed by cyclohexadieny/prephenate dehydrogenase: LMTR13_34565.
  3-(4-Hydroxyphenyl)pyruvate <=> L-Tyrosine. L-Tyrosine + 2-Oxoglutarate <=> 3-(4-Hydroxyphenyl)pyruvate + L-Glutamate (R00734, EC 2.6.1.1, 2.6.1.9). Catalysed by aspartate aminotransferase: LMTR13_25020, LMTR13_25100, LMTR13_32825; histidinol-phosphate aminotransferase: LMTR13_24875, LMTR13_34560.
  L-Arogenate => L-Tyrosine. L-Arogenate + NAD+ <=> L-Tyrosine + CO2 + NADH + H+ (R00732, EC 1.3.1.43). Catalysed by cyclohexadieny/prephenate dehydrogenase: LMTR13_34565.
  L-Arogenate => L-Phenylalanine. L-Arogenate <=> L-Phenylalanine + H2O + CO2 (R00691, EC 4.2.1.51). Catalysed by prephenate dehydratase: LMTR13_35355.
  3-Dehydroshikimate => 3,4-Dihydroxybenzoate. 3-Dehydroshikimate <=> 3,4-Dihydroxybenzoate + H2O (R01627, EC 4.2.1.118). Catalysed by 3-dehydroshikimate dehydratase: LMTR13_30140.
  Shikimate <=> 3-Dehydroshikimate. Shikimate + NAD+ <=> 3-Dehydroshikimate + NADH + H+ (R06847, EC 1.1.1.24). Catalysed by quinate/shikimate dehydrogenase (NAD+): LMTR13_30170.
  Indoleglycerol phosphate <=> Indole. Indoleglycerol phosphate <=> Indole + D-Glyceraldehyde 3-phosphate (R02340, EC 4.2.1.20). Catalysed by tryptophan synthase alpha chain: LMTR13_00570; tryptophan synthase beta chain: LMTR13_00565.
  Indole => L-Tryptophan. L-Serine + Indole <=> L-Tryptophan + H2O (R00674, EC 4.2.1.20). Catalysed by tryptophan synthase alpha chain: LMTR13_00570; tryptophan synthase beta chain: LMTR13_00565.
  Quinate <=> 3-Dehydroquinate. Quinate + NAD+ <=> 3-Dehydroquinate + NADH + H+ (R01872, EC 1.1.1.24). Catalysed by quinate/shikimate dehydrogenase (NAD+): LMTR13_30170.

This pathway is Phenylalanine, tyrosine and tryptophan biosynthesis - Bradyrhizobium icense.
KEGG pathway bic00400
Class: Metabolism > Amino acid metabolism

Modules complete in this genome:
  Shikimate pathway, phosphoenolpyruvate + erythrose-4P => chorismate (M00022)
  Tryptophan biosynthesis, chorismate => tryptophan (M00023)
